Organism: Streptomyces xiamenensis. Proteins placed by automatic annotation (unreviewed entries).

Other members. Genes: lspA (SXIM_10140, A0A0F7FR31)

Pathway: lipoprotein biosynthesis (signal peptide cleavage) (protein modification) in Streptomyces xiamenensis.
